2137581.3 (emmamglass/ProbioticsAndWomensHealth): Phenylalanine, tyrosine and tryptophan biosynthesis
Organism: Ellagibacter isourolithinifaciens
15 reactions and 18 genes.
The model file names no subsystems; reactions are grouped by the subsystem or pathway that their identifiers have in BiGG, VMH, KEGG or MetaCyc, so a group may be only a fragment of its pathway.
Gene identifiers with a prefix, such as ele:Elen_1274, appear to be sequence matches in KEGG and can belong to other species.

- Pretyrosine + H+ -> L-Phenylalanine + H2O + CO2 in the cytosol. L-Arogenate hydro-lyase (decarboxylating) (EC 4.2.1.51, 4.2.1.91), encoded by ele:Elen_1274 or ful:C4N20_13790 or pru:PRU_0284.
- Shikimate + NADP <-> NADPH + H+ + 3-Dehydroshikimate in the cytosol. Shikimate 5-Dehydrogenase (EC 1.1.1.25, 1.1.1.282), encoded by puv:PUV_21100 or gpa:GPA_17220 or ptp:RCA23_c30470.
- 5-Dehydroquinate <-> 3-Dehydroshikimate + H2O in the cytosol. 3-DEHYDROQUINATE-DEHYDRATASE-RXN (EC 4.2.1.10), encoded by puv:PUV_21100 or eyy:EGYY_04710.
- Indoleglycerol phosphate <-> indol + Glyceraldehyde3-phosphate in the cytosol. (1S,2R)-1-C-(Indol-3-Yl)Glycerol 3-Phosphate D-Glyceraldehyde-3-Phosphate-Lyase (EC 4.1.2.8, 4.2.1.20), encoded by gpa:GPA_29360.
- L-Serine + indol -> L-Tryptophan + H2O in the cytosol. L-Serine hydro-lyase (adding indoleglycerol-phosphate) (EC 4.2.1.122, 4.2.1.20), encoded by gpa:GPA_29360.
- Anthranilate + PRPP -> N-5-phosphoribosyl-anthranilate + PPi + H+ in the cytosol. ANPRT (EC 2.4.2.18), encoded by daa:AKL17_1428.
- H2O + Phosphoenolpyruvate + D-Erythrose4-phosphate -> Phosphate + DAHP in the cytosol. Dahpsyn-Rxn.N (EC 2.5.1.54, 4.1.2.15), encoded by eyy:EGYY_24640.
- DAHP -> Phosphate + 5-Dehydroquinate in the cytosol. 3-Dehydroquinate-Synthase-Rxn.D (EC 4.2.3.4), encoded by aeq:AEQU_0592.
- Oxaloacetate + Pretyrosine <-> L-Aspartate + Prephenate in the cytosol. L-arogenate:2-oxoglutarate aminotransferase (EC 2.6.1.57, 2.6.1.78), encoded by mdv:C5Q96_00430.
- Prephenate + H+ -> Phenylpyruvate + H2O + CO2 in the cytosol. Prephenate Dehydratase (EC 4.2.1.51, 4.2.1.91), encoded by ele:Elen_1274 or ful:C4N20_13790 or pru:PRU_0284.
- NAD + Prephenate -> NADH + CO2 + p-hydroxyphenylpyruvate in the cytosol. Prephenate Dehydrogenase (EC 1.3.1.12), encoded by ele:Elen_1331.
- ATP + Shikimate <-> 3-phosphoshikimate + ADP + H+ in the cytosol. ATP:shikimate 3-phosphotransferase (EC 2.7.1.71), encoded by aeq:AEQU_0591 or gpa:GPA_14070.
- Phosphoenolpyruvate + 3-phosphoshikimate -> Phosphate + 5-O--1-Carboxyvinyl-3-phosphoshikimate in the cytosol. 3-Phosphoshikimate 1-Carboxyvinyltransferase (EC 2.5.1.19), encoded by ele:Elen_1332.
- 5-O--1-Carboxyvinyl-3-phosphoshikimate -> Phosphate + Chorismate in the cytosol. Chorismate Synthase (EC 4.2.3.5), encoded by ele:Elen_2550.
- Chorismate -> Prephenate in the cytosol. Chorismate Mutase (EC 5.4.99.5), encoded by eyy:EGYY_24650.

Genes: ele:Elen_1274, ful:C4N20_13790, pru:PRU_0284, puv:PUV_21100, eyy:EGYY_04710, gpa:GPA_17220, ptp:RCA23_c30470, ele:Elen_1331, gpa:GPA_29360, aeq:AEQU_0592, daa:AKL17_1428, eyy:EGYY_24640, eyy:EGYY_24650, mdv:C5Q96_00430, aeq:AEQU_0591, gpa:GPA_14070, ele:Elen_2550, ele:Elen_1332